A KEGG organism pathway
Organism: Fomitiporia mediterranea (Eukaryotes > Fungi > Basidiomycetes > Agaricomycetes)
Derived from the reference map by orthology, which does not show that the pathway is active here.

[Interactions and regulation (reference wiring, genes placed by orthology)]
* FOMMEDRAFT_113710 [TELO2] activates FOMMEDRAFT_111106 [ATR].
* FOMMEDRAFT_108365 [TOP3] binds FOMMEDRAFT_109397 [RFA1]/FOMMEDRAFT_124996 [RFA2]/FOMMEDRAFT_149629 [RPA3].
* FOMMEDRAFT_147288 [FAN1] activates the complex of FOMMEDRAFT_152815 [MLH1] + FOMMEDRAFT_38738 [PMS2]/FOMMEDRAFT_93664 [PMS2].

[Genes]
* FOMMEDRAFT_111106: hypothetical protein [K06640; EC 2.7.11.1]
* FOMMEDRAFT_113710: hypothetical protein [K11137]
* FOMMEDRAFT_142415: hypothetical protein [K15361]
* FOMMEDRAFT_128955: hypothetical protein [K08775]
* FOMMEDRAFT_147288: hypothetical protein [K15363; EC 3.1.21.-, 3.1.4.1]
* FOMMEDRAFT_152815: DNA mismatch repair protein MutL [K08734]
* FOMMEDRAFT_38738: hypothetical protein [K10858]
* FOMMEDRAFT_93664: DNA mismatch repair protein MutL [K10858]
* FOMMEDRAFT_169756: DNA/RNA polymerase [K03515; EC 2.7.7.-]
* FOMMEDRAFT_165446: eta DNA polymerase [K03509; EC 2.7.7.7]
* FOMMEDRAFT_134372: DNA/RNA polymerase [K03511; EC 2.7.7.7]
* FOMMEDRAFT_146701: DNA/RNA polymerase [K03511; EC 2.7.7.7]
* FOMMEDRAFT_108365: prokaryotic type I DNA topoisomerase [K03165; EC 5.6.2.1]
* FOMMEDRAFT_109397: replication factor-a protein [K07466]
* FOMMEDRAFT_124996: replication protein A, subunit RPA32 [K10739]
* FOMMEDRAFT_149629: replication factor A protein 3 [K10740]
* FOMMEDRAFT_166191: hypothetical protein [K10848; EC 3.1.-.-]
* FOMMEDRAFT_50800: DNA repair protein rad10 [K10849]

Name of this pathway: Fanconi anemia pathway - Fomitiporia mediterranea
KEGG pathway fme03460
Class: Genetic Information Processing > Replication and repair
